Purine nucleoside salvage in Oceanomicrobium pacificus

Class: Purine metabolism. Proteins placed by automatic annotation (unreviewed entries).

Other members. Genes: GSH16_03450 (A0A6B0U023)
